Organism: Ralstonia pseudosolanacearum GMI1000. Proteins placed by automatic annotation (unreviewed entries).

Other members. Genes: nirB (RSp1222, Q8XQK2)

Pathway: nitrate reduction (assimilation) (nitrogen metabolism) in Ralstonia pseudosolanacearum GMI1000.
